Chloroalkane and chloroalkene degradation - Hartmannibacter diazotrophicus
KEGG pathway hdi00625
Organism: Hartmannibacter diazotrophicus (Prokaryotes > Bacteria > Alphaproteobacteria > Hartmannibacter)
The steps and any description are KEGG's general ones. This genome's genes are matched to them by orthology.
Class: Metabolism > Xenobiotics biodegradation and metabolism

## Reactions
* Chloroacetaldehyde => Chloroacetic acid. Chloroacetaldehyde + NAD+ + H2O <=> Chloroacetic acid + NADH + H+ (R05286, EC 1.2.1.3). Catalysed by aldehyde dehydrogenase (NAD+): aldA (HDIA_0219), puuC (HDIA_0813), ald_2 (HDIA_1869).
* Chloroacetic acid => Glycolate. Chloroacetic acid + H2O <=> Glycolate + Hydrochloric acid (R05287, EC 3.8.1.2, 3.8.1.3). Catalysed by 2-haloacid dehalogenase: hdl_IVa (HDIA_1303), dehH2 (HDIA_3070); haloacetate dehalogenase: HDIA_1096.
* trans-3-Chloro-2-propene-1-ol => trans-3-Chloroallyl aldehyde. trans-3-Chloro-2-propene-1-ol + NAD+ <=> trans-3-Chloroallyl aldehyde + NADH + H+ (R05233, EC 1.1.1.1). Catalysed by alcohol dehydrogenase, propanol-preferring: HDIA_2189.
* trans-3-Chloroallyl aldehyde => trans-3-Chloroacrylic acid. trans-3-Chloroallyl aldehyde + H2O <=> trans-3-Chloroacrylic acid + 2 H+ (R05237, EC 1.2.1.3). Catalysed by aldehyde dehydrogenase (NAD+): aldA, puuC, ald_2.
* cis-3-Chloro-2-propene-1-ol => cis-3-Chloroallyl aldehyde. cis-3-Chloro-2-propene-1-ol + NAD+ <=> cis-3-Chloroallyl aldehyde + NADH + H+ (R05234, EC 1.1.1.1). Catalysed by alcohol dehydrogenase, propanol-preferring: HDIA_2189.
* cis-3-Chloroallyl aldehyde => cis-3-Chloroacrylic acid. cis-3-Chloroallyl aldehyde + H2O <=> cis-3-Chloroacrylic acid + 2 H+ (R05238, EC 1.2.1.3). Catalysed by aldehyde dehydrogenase (NAD+): aldA, puuC, ald_2.
* Acetylene => Ethylene. Acetylene + Reduced ferredoxin + 2 H+ + ATP + H2O <=> Ethylene + Oxidized ferredoxin + ADP + Orthophosphate (R05496, EC 1.18.6.1). Catalysed by nitrogenase molybdenum-iron protein alpha chain: nifD (HDIA_4342); nitrogenase iron protein NifH: nifH (HDIA_4343); nitrogenase molybdenum-iron protein beta chain: nifK1 (HDIA_4341).

## Other genes on the map
* HDIA_1154: alpha-D-glucose-1-phosphatase
